L-homocysteine biosynthesis in Nocardioides panzhihuensis

Class: Amino-acid biosynthesis. Proteins placed by automatic annotation (unreviewed entries).

Sub-pathway: L-homocysteine from S-adenosyl-L-homocysteine
Step 1 of 1: adenosylhomocysteinase (EC 3.13.2.1). Genes: ahcY (BJ988_003869, A0A7Z0ITQ9)
  S-adenosyl-L-homocysteine + H2O = L-homocysteine + adenosine [RHEA:21708]
